L-proline degradation into L-glutamate in Capitella teleta

Class: Amino-acid degradation. Proteins placed by automatic annotation (unreviewed entries).

Sub-pathway: L-glutamate from L-proline
Step 2 of 2: L-glutamate gamma-semialdehyde dehydrogenase (EC 1.2.1.88). Genes: CapteG218806 (R7U7Q4)
  L-glutamate 5-semialdehyde + NAD(+) + H2O = L-glutamate + NADH + 2 H(+) [RHEA:30235]
